MapMan bin: Cytoskeleton organisation > nuclear dynamics
Species: Magnolia biondii
Database: MapMan bin assignment (PLAZA 5.0)
Identifier: 20.4
Parent bin: Cytoskeleton organisation
Child terms with annotated genes: Cytoskeleton organisation > nuclear dynamics > nuclear movement (4); Cytoskeleton organisation > nuclear dynamics > nuclear shape determination (8)

Cytoskeleton organisation > nuclear dynamics > nuclear movement (4):
- MBI14_g08213_MAGBIO
- MBI15_g42002_MAGBIO
- MBI15_g44396_MAGBIO
- MBI19_g24737_MAGBIO

Cytoskeleton organisation > nuclear dynamics > nuclear shape determination (8):
- MBI16_g31790_MAGBIO
- MBI16_g11022_MAGBIO
- MBI19_g32732_MAGBIO
- MBI14_g08146_MAGBIO
- MBI06_g33528_MAGBIO
- MBI06_g44796_MAGBIO
- MBI18_g09639_MAGBIO
- MBI06_g32156_MAGBIO
